Sulfur metabolism - Amycolatopsis albispora
KEGG pathway aab00920
Organism: Amycolatopsis albispora (Prokaryotes > Bacteria > Actinomycetota > Amycolatopsis)
Derived from the reference map by orthology, which does not show that the pathway is active here.
Class: Metabolism > Energy metabolism

Sulfur is an essential element for life and the metabolism of organic sulfur compounds plays an important role in the global sulfur cycle. Sulfur occurs in various oxidation states ranging from +6 in sulfate to -2 in sulfide (H2S). Sulfate reduction can occur in both an energy consuming assimilatory pathway and an energy producing dissimilatory pathway. The assimilatory pathway, which is found in a wide range of organisms, produces reduced sulfur compounds for the biosynthesis of S-containing amino acids and does not lead to direct excretion of sulfide. In the dissimilatory pathway, which is restricted to obligatory anaerobic bacterial and archaeal lineages, sulfate (or sulfur) is the terminal electron acceptor of the respiratory chain producing large quantities of inorganic sulfide. Both pathways start from the activation of sulfate by reaction with ATP to form adenylyl sulfate (APS). In the assimilatory pathway APS is converted to 3'-phosphoadenylyl sulfate (PAPS) and then reduced to sulfite, and sulfite is further reduced to sulfide by the assimilatory sulfite reductase. In the dissimilatory pathway APS is directly reduced to sulfite, and sulfite is further reduced to sulfide by the dissimilatory sulfite reductase. The capacity for oxidation of sulfur is quite widespread among bacteria and archaea, comprising phototrophs and chemolithoautotrophs. The SOX (sulfur-oxidation) system is a well-known sulfur oxidation pathway and is found in both photosynthetic and non-photosynthetic sulfur-oxidizing bacteria. Green sulfur bacteria and purple sulfur bacteria carry out anoxygenic photosynthesis with reduced sulfur compounds such as sulfide and elemental sulfur, as well as thiosulfate (in some species with the SOX system), as the electron donor for photoautotrophic growth. In some chemolithoautotrophic sulfur oxidizers (such as Thiobacillus denitrificans), it has been suggested that dissimilatory sulfur reduction enzymes operate in the reverse direction, forming a sulfur oxidation pathway from sulfite to APS and then to sulfate.

## Assimilatory sulfate reduction, sulfate => H2S (module M00176, complete in this genome)
1) Sulfate <=> Adenylyl sulfate. ATP + Sulfate <=> Diphosphate + Adenylyl sulfate (R00529, EC 2.7.7.4). Catalysed by bifunctional enzyme CysN/CysC: A4R43_37465; sulfate adenylyltransferase subunit 1: A4R43_39500; sulfate adenylyltransferase subunit 2: A4R43_37470, A4R43_39505.
2) Adenylyl sulfate => 3'-Phosphoadenylyl sulfate. ATP + Adenylyl sulfate <=> ADP + 3'-Phosphoadenylyl sulfate (R00509, EC 2.7.1.25). Catalysed by bifunctional enzyme CysN/CysC: A4R43_37465.
3) 3'-Phosphoadenylyl sulfate => Sulfite. Thioredoxin + 3'-Phosphoadenylyl sulfate <=> Thioredoxin disulfide + Sulfite + Adenosine 3',5'-bisphosphate (R02021, EC 1.8.4.8). Catalysed by phosphoadenosine phosphosulfate reductase: A4R43_39510.
4) Sulfite <=> Hydrogen sulfide. Hydrogen sulfide + 6 Oxidized ferredoxin + 3 H2O <=> Sulfite + 6 Reduced ferredoxin + 6 H+ (R00859, EC 1.8.7.1). Catalysed by sulfite reductase (ferredoxin): A4R43_39515.

## Cysteine biosynthesis, serine => cysteine (module M00021, complete in this genome)
1) L-Serine => O-Acetyl-L-serine. L-Serine + Acetyl-CoA <=> O-Acetyl-L-serine + CoA (R00586, EC 2.3.1.30). Catalysed by serine O-acetyltransferase: A4R43_37010.
2) O-Acetyl-L-serine + Hydrogen sulfide => L-Cysteine. O-Acetyl-L-serine + Hydrogen sulfide <=> L-Cysteine + Acetate (R00897, EC 2.5.1.47). Catalysed by cysteine synthase: A4R43_37180.

## Further reactions
  O-Succinyl-L-homoserine + Hydrogen sulfide => Succinate + L-Homocysteine. O-Succinyl-L-homoserine + Hydrogen sulfide <=> L-Homocysteine + Succinate (R01288, EC 2.5.1.48). Catalysed by cystathionine gamma-synthase: A4R43_23715, A4R43_29060.
  Thiosulfate => Sulfite. Thiosulfate + Cyanide ion <=> Sulfite + Thiocyanate (R01931, EC 2.8.1.1). Catalysed by thiosulfate/3-mercaptopyruvate sulfurtransferase: A4R43_16680, A4R43_21540, A4R43_32065.
  L-Homoserine => O-Succinyl-L-homoserine. Succinyl-CoA + L-Homoserine <=> CoA + O-Succinyl-L-homoserine (R01777, EC 2.3.1.46). Catalysed by homoserine O-acetyltransferase/O-succinyltransferase: A4R43_22950.
  Taurine => Sulfite. Taurine + 2-Oxoglutarate + Oxygen <=> Sulfite + Aminoacetaldehyde + Succinate + CO2 (R05320, EC 1.14.11.17). Catalysed by taurine dioxygenase: A4R43_25885.
  Alkanesulfonate => Sulfite. Alkanesulfonate + Reduced FMN + Oxygen <=> Aldehyde + FMN + Sulfite + H2O (R07210, EC 1.14.14.5). Catalysed by FMN reductase: A4R43_27290, A4R43_40160; alkanesulfonate monooxygenase: A4R43_21025.
  Methanesulfonic acid => Sulfite. Methanesulfonic acid + Reduced FMN + Oxygen <=> FMN + Sulfite + H2O + Formaldehyde (R10206, EC 1.14.14.34, 1.14.14.5). Catalysed by FMN reductase: A4R43_27290, A4R43_40160; alkanesulfonate monooxygenase: A4R43_21025.

## Other genes on the map
  A4R43_17730: hypothetical protein [K15553]
  A4R43_21020: ABC transporter substrate-binding protein [K15553]
  A4R43_17735: ABC transporter permease [K15554]
  A4R43_21010: ABC transporter permease [K15554]
  A4R43_17740: mannosyltransferase [K15555; EC 7.6.2.14]
  A4R43_21015: sulfonate ABC transporter ATP-binding protein [K15555; EC 7.6.2.14]

## Modules complete in this genome
  Cysteine biosynthesis, serine => cysteine (M00021)
  Assimilatory sulfate reduction, sulfate => H2S (M00176)
